Organism: Allopseudospirillum japonicum. Proteins placed by automatic annotation (unreviewed entries).

Member: aconitate hydratase (EC 4.2.1.3); 2-methylisocitrate dehydratase (EC 4.2.1.99). Genes: SAMN05421831_101127 (A0A1H6Q2W2)
  citrate = D-threo-isocitrate [RHEA:10336]
  (2S,3R)-3-hydroxybutane-1,2,3-tricarboxylate = 2-methyl-cis-aconitate + H2O [RHEA:17941]
Member: methylisocitrate lyase (EC 4.1.3.30). Genes: prpB (SAMN05421831_107122, A0A1H6SPW7)
  (2S,3R)-3-hydroxybutane-1,2,3-tricarboxylate = pyruvate + succinate [RHEA:16809]

Pathway: propanoate degradation (organic acid metabolism) in Allopseudospirillum japonicum.
